A KEGG organism pathway
Organism: Desulfosarcina alkanivorans (Prokaryotes > Bacteria > Thermodesulfobacteriota > Desulfosarcina)
Derived from the reference map by orthology, which does not show that the pathway is active here.
Only part of this genome's gene assignments is listed here.

[Reaction sequence 1]
1. L-Aspartate => 4-Phospho-L-aspartate. ATP + L-Aspartate <=> ADP + 4-Phospho-L-aspartate (R00480, EC 2.7.2.4). Catalysed by aspartate kinase: DSCA_14920, ask (DSCA_58430); bifunctional aspartokinase / homoserine dehydrogenase 1: DSCA_08830.
2. 4-Phospho-L-aspartate => L-Aspartate 4-semialdehyde. L-Aspartate 4-semialdehyde + Orthophosphate + NADP+ <=> 4-Phospho-L-aspartate + NADPH + H+ (R02291, EC 1.2.1.11). Catalysed by aspartate-semialdehyde dehydrogenase: asd (DSCA_27100).
3. L-Aspartate 4-semialdehyde => (2S,4S)-4-Hydroxy-2,3,4,5-tetrahydrodipicolinate. L-Aspartate 4-semialdehyde + Pyruvate <=> (2S,4S)-4-Hydroxy-2,3,4,5-tetrahydrodipicolinate + H2O (R10147, EC 4.3.3.7). Catalysed by 4-hydroxy-tetrahydrodipicolinate synthase: dapA (DSCA_41790).
4. (2S,4S)-4-Hydroxy-2,3,4,5-tetrahydrodipicolinate => 2,3,4,5-Tetrahydrodipicolinate. 2,3,4,5-Tetrahydrodipicolinate + NAD+ + H2O <=> (2S,4S)-4-Hydroxy-2,3,4,5-tetrahydrodipicolinate + NADH + H+ (R04198, EC 1.17.1.8). Catalysed by 4-hydroxy-tetrahydrodipicolinate reductase: dapB (DSCA_04780). Alternatively: 2,3,4,5-Tetrahydrodipicolinate + NADP+ + H2O <=> (2S,4S)-4-Hydroxy-2,3,4,5-tetrahydrodipicolinate + NADPH + H+ (R04199, EC 1.17.1.8). Catalysed by 4-hydroxy-tetrahydrodipicolinate reductase: dapB.
5. 2,3,4,5-Tetrahydrodipicolinate <=> LL-2,6-Diaminoheptanedioate. LL-2,6-Diaminoheptanedioate + 2-Oxoglutarate <=> 2,3,4,5-Tetrahydrodipicolinate + L-Glutamate + H2O (R07613, EC 2.6.1.83). Catalysed by LL-diaminopimelate aminotransferase: DSCA_64090.
6. LL-2,6-Diaminoheptanedioate <=> meso-2,6-Diaminoheptanedioate (R02735, EC 5.1.1.7). Catalysed by diaminopimelate epimerase: dapF (DSCA_00940).
7. meso-2,6-Diaminoheptanedioate => L-Lysine. meso-2,6-Diaminoheptanedioate <=> L-Lysine + CO2 (R00451, EC 4.1.1.20). Catalysed by diaminopimelate decarboxylase: lysA-1 (DSCA_40070), lysA_1 (DSCA_59180), lysA_2 (DSCA_64080).

[Reaction sequence 2 (genes listed for only part of it)]
1. L-Aspartate => 4-Phospho-L-aspartate. Reaction R00480 (DSCA_14920, ask, DSCA_08830), as in step 1 of reaction sequence 1.
2. 4-Phospho-L-aspartate => L-Aspartate 4-semialdehyde. Reaction R02291 (asd), as in step 2 of reaction sequence 1.
3. L-Aspartate 4-semialdehyde => (2S,4S)-4-Hydroxy-2,3,4,5-tetrahydrodipicolinate. Reaction R10147 (dapA), as in step 3 of reaction sequence 1.
4. (2S,4S)-4-Hydroxy-2,3,4,5-tetrahydrodipicolinate => 2,3,4,5-Tetrahydrodipicolinate. Reaction R04198 (dapB), as in step 4 of reaction sequence 1. Alternatively: Reaction R04199 (dapB), as in step 4 of reaction sequence 1.
5. 2,3,4,5-Tetrahydrodipicolinate => N-Succinyl-2-L-amino-6-oxoheptanedioate. Reaction R04365.
6. N-Succinyl-2-L-amino-6-oxoheptanedioate <=> N-Succinyl-LL-2,6-diaminoheptanedioate. N-Succinyl-LL-2,6-diaminoheptanedioate + 2-Oxoglutarate <=> N-Succinyl-2-L-amino-6-oxoheptanedioate + L-Glutamate (R04475, EC 2.6.1.17). Catalysed by acetylornithine/N-succinyldiaminopimelate aminotransferase: argD (DSCA_00900).
7. N-Succinyl-LL-2,6-diaminoheptanedioate => LL-2,6-Diaminoheptanedioate. N-Succinyl-LL-2,6-diaminoheptanedioate + H2O <=> Succinate + LL-2,6-Diaminoheptanedioate (R02734, EC 3.5.1.18). Catalysed by succinyl-diaminopimelate desuccinylase: DSCA_39260, dapE (DSCA_43590).
8. LL-2,6-Diaminoheptanedioate <=> meso-2,6-Diaminoheptanedioate. Reaction R02735 (dapF), as in step 6 of reaction sequence 1.
9. meso-2,6-Diaminoheptanedioate => L-Lysine. Reaction R00451 (lysA-1, lysA_1, lysA_2), as in step 7 of reaction sequence 1.

[Further reactions]
- 2-Oxoadipate <=> L-2-Aminoadipate. L-2-Aminoadipate + 2-Oxoglutarate <=> 2-Oxoadipate + L-Glutamate (R01939, EC 2.6.1.39). Catalysed by 2-aminoadipate transaminase: DSCA_38830.
- meso-2,6-Diaminoheptanedioate => UDP-N-acetylmuramoyl-L-alanyl-gamma-D-glutamyl-meso-2,6-diaminopimelate. ATP + UDP-N-acetylmuramoyl-L-alanyl-D-glutamate + meso-2,6-Diaminoheptanedioate <=> ADP + Orthophosphate + UDP-N-acetylmuramoyl-L-alanyl-gamma-D-glutamyl-meso-2,6-diaminopimelate (R02788, EC 6.3.2.13). Catalysed by UDP-N-acetylmuramoyl-L-alanyl-D-glutamate--2,6-diaminopimelate ligase: murE (DSCA_58190).
- UDP-N-acetylmuramoyl-L-alanyl-gamma-D-glutamyl-meso-2,6-diaminopimelate => UDP-N-acetylmuramoyl-L-alanyl-D-glutamyl-6-carboxy-L-lysyl-D-alanyl-D-alanine. ATP + UDP-N-acetylmuramoyl-L-alanyl-gamma-D-glutamyl-meso-2,6-diaminopimelate + D-Alanyl-D-alanine <=> ADP + Orthophosphate + UDP-N-acetylmuramoyl-L-alanyl-D-glutamyl-6-carboxy-L-lysyl-D-alanyl-D-alanine (R04617, EC 6.3.2.10). Catalysed by UDP-N-acetylmuramoyl-tripeptide--D-alanyl-D-alanine ligase: murF (DSCA_58200).
- L-Homoserine <=> L-Aspartate 4-semialdehyde. L-Homoserine + NAD+ <=> L-Aspartate 4-semialdehyde + NADH + H+ (R01773, EC 1.1.1.3). Catalysed by homoserine dehydrogenase: DSCA_17590; bifunctional aspartokinase / homoserine dehydrogenase 1: DSCA_08830.
- L-Homoserine <=> L-Aspartate 4-semialdehyde. L-Homoserine + NADP+ <=> L-Aspartate 4-semialdehyde + NADPH + H+ (R01775, EC 1.1.1.3). Catalysed by homoserine dehydrogenase: DSCA_17590; bifunctional aspartokinase / homoserine dehydrogenase 1: DSCA_08830.

Name of this pathway: Lysine biosynthesis - Desulfosarcina alkanivorans
KEGG pathway dalk00300
Class: Metabolism > Amino acid metabolism

[Modules complete in this genome]
- Lysine biosynthesis, DAP aminotransferase pathway, aspartate => lysine (M00527)
